L-tryptophan biosynthesis in Glomus cerebriforme

Class: Amino-acid biosynthesis. Proteins placed by automatic annotation (unreviewed entries).

Sub-pathway: L-tryptophan from chorismate
Step 4 of 5: indole-3-glycerol-phosphate synthase (EC 4.1.1.48); phosphoribosylanthranilate isomerase (EC 5.3.1.24); anthranilate synthase (EC 4.1.3.27). Genes: C1645_762500 (A0A397T805)
  1-(2-carboxyphenylamino)-1-deoxy-D-ribulose 5-phosphate + H(+) = (1S,2R)-1-C-(indol-3-yl)glycerol 3-phosphate + CO2 + H2O [RHEA:23476]
  N-(5-phospho-beta-D-ribosyl)anthranilate = 1-(2-carboxyphenylamino)-1-deoxy-D-ribulose 5-phosphate [RHEA:21540]
  chorismate + L-glutamine = anthranilate + pyruvate + L-glutamate + H(+) [RHEA:21732]
Step 5 of 5: tryptophan synthase (EC 4.2.1.20). Genes: C1645_796284 (A0A397TH55)
  (1S,2R)-1-C-(indol-3-yl)glycerol 3-phosphate + L-serine = D-glyceraldehyde 3-phosphate + L-tryptophan + H2O [RHEA:10532]

Not placed at a step:
Other members. Genes: C1645_757318 (A0A397TE39)
